Organism: Kosakonia arachidis. Proteins placed by automatic annotation (unreviewed entries).

Sub-pathway: IMP from 5-formamido-1-(5-phospho-D-ribosyl)imidazole-4-carboxamide
Step 1 of 1: IMP cyclohydrolase (EC 3.5.4.10); phosphoribosylaminoimidazolecarboxamide formyltransferase (EC 2.1.2.3). Genes: purH (SAMN05192562_11533, A0A1I7EB37)
  IMP + H2O = 5-formamido-1-(5-phospho-D-ribosyl)imidazole-4-carboxamide [RHEA:18445]
  (6R)-10-formyltetrahydrofolate + 5-amino-1-(5-phospho-beta-D-ribosyl)imidazole-4-carboxamide = 5-formamido-1-(5-phospho-D-ribosyl)imidazole-4-carboxamide + (6S)-5,6,7,8-tetrahydrofolate [RHEA:22192]

Sub-pathway: N(1)-(5-phospho-D-ribosyl)glycinamide from 5-phospho-alpha-D-ribose 1-diphosphate
Step 1 of 2: amidophosphoribosyltransferase (EC 2.4.2.14). Genes: purF (SAMN05192562_10452, A0A1I7CU79)
  5-phospho-beta-D-ribosylamine + L-glutamate + diphosphate = 5-phospho-alpha-D-ribose 1-diphosphate + L-glutamine + H2O [RHEA:14905]
Step 2 of 2: phosphoribosylamine--glycine ligase (EC 6.3.4.13). Genes: purD (SAMN05192562_11532, A0A1I7EB24)
  5-phospho-beta-D-ribosylamine + glycine + ATP = N(1)-(5-phospho-beta-D-ribosyl)glycinamide + ADP + phosphate + H(+) [RHEA:17453]

Sub-pathway: N(2)-formyl-N(1)-(5-phospho-D-ribosyl)glycinamide from N(1)-(5-phospho-D-ribosyl)glycinamide (10-formyl THF route)
Step 1 of 1: phosphoribosylglycinamide formyltransferase 1 (EC 2.1.2.2). Genes: purN (SAMN05192562_106102, A0A1I7DQZ2)
  N(1)-(5-phospho-beta-D-ribosyl)glycinamide + (6R)-10-formyltetrahydrofolate = N(2)-formyl-N(1)-(5-phospho-beta-D-ribosyl)glycinamide + (6S)-5,6,7,8-tetrahydrofolate + H(+) [RHEA:15053]

Sub-pathway: N(2)-formyl-N(1)-(5-phospho-D-ribosyl)glycinamide from N(1)-(5-phospho-D-ribosyl)glycinamide (formate route)
Step 1 of 1: phosphoribosylglycinamide formyltransferase 2 (EC 6.3.1.21). Genes: purT (SAMN05192562_104526, A0A1I7D883)
  N(1)-(5-phospho-beta-D-ribosyl)glycinamide + formate + ATP = N(2)-formyl-N(1)-(5-phospho-beta-D-ribosyl)glycinamide + ADP + phosphate + H(+) [RHEA:24829]

Sub-pathway: 5-amino-1-(5-phospho-D-ribosyl)imidazole from N(2)-formyl-N(1)-(5-phospho-D-ribosyl)glycinamide
Step 1 of 2: phosphoribosylformylglycinamidine synthase (EC 6.3.5.3). Genes: purL (SAMN05192562_10632, A0A1I7DPC0)
  N(2)-formyl-N(1)-(5-phospho-beta-D-ribosyl)glycinamide + L-glutamine + ATP + H2O = 2-formamido-N(1)-(5-O-phospho-beta-D-ribosyl)acetamidine + L-glutamate + ADP + phosphate + H(+) [RHEA:17129]
Step 2 of 2: phosphoribosylformylglycinamidine cyclo-ligase (EC 6.3.3.1). Genes: purM (SAMN05192562_106103, A0A1I7DQS9)
  2-formamido-N(1)-(5-O-phospho-beta-D-ribosyl)acetamidine + ATP = 5-amino-1-(5-phospho-beta-D-ribosyl)imidazole + ADP + phosphate + H(+) [RHEA:23032]

Sub-pathway: 5-amino-1-(5-phospho-D-ribosyl)imidazole-4-carboxylate from 5-amino-1-(5-phospho-D-ribosyl)imidazole (N5-CAIR route)
Step 1 of 2: 5-(carboxyamino)imidazole ribonucleotide synthase (EC 6.3.4.18). Genes: purK (SAMN05192562_101258, A0A1I6XZP4)
  5-amino-1-(5-phospho-beta-D-ribosyl)imidazole + hydrogencarbonate + ATP = 5-carboxyamino-1-(5-phospho-D-ribosyl)imidazole + ADP + phosphate + 2 H(+) [RHEA:19317]
Step 2 of 2: 5-(carboxyamino)imidazole ribonucleotide mutase (EC 5.4.99.18). Genes: purE (SAMN05192562_101259, A0A1I6XYN8)
  5-carboxyamino-1-(5-phospho-D-ribosyl)imidazole + H(+) = 5-amino-1-(5-phospho-D-ribosyl)imidazole-4-carboxylate [RHEA:13193]

Sub-pathway: 5-amino-1-(5-phospho-D-ribosyl)imidazole-4-carboxamide from 5-amino-1-(5-phospho-D-ribosyl)imidazole-4-carboxylate
Step 1 of 2: phosphoribosylaminoimidazolesuccinocarboxamide synthase (EC 6.3.2.6). Genes: purC (SAMN05192562_106126, A0A1I7DRD9)
  5-amino-1-(5-phospho-D-ribosyl)imidazole-4-carboxylate + L-aspartate + ATP = (2S)-2-[5-amino-1-(5-phospho-beta-D-ribosyl)imidazole-4-carboxamido]succinate + ADP + phosphate + 2 H(+) [RHEA:22628]
Step 2 of 2: adenylosuccinate lyase (EC 4.3.2.2). Genes: SAMN05192562_101979 (A0A1I6Z6I8)
  N(6)-(1,2-dicarboxyethyl)-AMP = fumarate + AMP [RHEA:16853]
  (2S)-2-[5-amino-1-(5-phospho-beta-D-ribosyl)imidazole-4-carboxamido]succinate = 5-amino-1-(5-phospho-beta-D-ribosyl)imidazole-4-carboxamide + fumarate [RHEA:23920]

Sub-pathway: formate from 10-formyl-5,6,7,8-tetrahydrofolate
Step 1 of 1: formyltetrahydrofolate deformylase (EC 3.5.1.10). Genes: purU (SAMN05192562_1011602, A0A1I7A6S5)
  (6R)-10-formyltetrahydrofolate + H2O = (6S)-5,6,7,8-tetrahydrofolate + formate + H(+) [RHEA:19833]

Pathway: IMP biosynthesis via de novo pathway (purine metabolism) in Kosakonia arachidis.
